Organism: Testicularia cyperi. Proteins placed by automatic annotation (unreviewed entries).

Sub-pathway: S-methyl-5-thio-alpha-D-ribose 1-phosphate from S-methyl-5'-thioadenosine (phosphorylase route)
Step 1 of 1: S-methyl-5'-thioadenosine phosphorylase (EC 2.4.2.28). Genes: BCV70DRAFT_210655 (A0A317XU80)
  S-methyl-5'-thioadenosine + phosphate = 5-(methylsulfanyl)-alpha-D-ribose 1-phosphate + adenine [RHEA:11852]

Pathway: L-methionine biosynthesis via salvage pathway (amino-acid biosynthesis) in Testicularia cyperi.
